L-proline biosynthesis in Pseudonocardia oroxyli

Class: Amino-acid biosynthesis. Proteins placed by automatic annotation (unreviewed entries).

Sub-pathway: L-glutamate 5-semialdehyde from L-glutamate
Step 1 of 2: glutamate 5-kinase (EC 2.7.2.11). Genes: proB (SAMN05216377_11438, A0A1G7WAP6)
  L-glutamate + ATP = L-glutamyl 5-phosphate + ADP [RHEA:14877]

Sub-pathway: L-proline from L-glutamate 5-semialdehyde
Step 1 of 1: pyrroline-5-carboxylate reductase (EC 1.5.1.2). Genes: proC (SAMN05216377_102142, A0A1G7FYG2)
  L-proline + NAD(+) = (S)-1-pyrroline-5-carboxylate + NADH + 2 H(+) [RHEA:14105]
  L-proline + NADP(+) = (S)-1-pyrroline-5-carboxylate + NADPH + 2 H(+) [RHEA:14109]

Not placed at a step:
Other members. Genes: SAMN05216377_103274 (A0A1G7IE12)
